A KEGG organism pathway
Organism: Peribacillus muralis (Prokaryotes > Bacteria > Bacilli > Peribacillus)
The steps and any description are KEGG's general ones. This genome's genes are matched to them by orthology.

Reactions:
* Trinitrotoluene => 4-Hydroxylamino-2,6-dinitrotoluene. Trinitrotoluene + 2 NADPH + 2 H+ <=> 4-Hydroxylamino-2,6-dinitrotoluene + 2 NADP+ + H2O (R08014, EC 1.-.-.-). Catalysed by N-ethylmaleimide reductase: ABE28_004020, ABE28_023865.
* Trinitrotoluene => 4-Hydroxylamino-2,6-dinitrotoluene. Trinitrotoluene + 2 NADH + 2 H+ <=> 4-Hydroxylamino-2,6-dinitrotoluene + 2 NAD+ + H2O (R08017, EC 1.-.-.-). Catalysed by N-ethylmaleimide reductase: ABE28_004020, ABE28_023865.
* Trinitrotoluene => 2-Hydroxylamino-4,6-dinitrotoluene. Trinitrotoluene + 2 NADH + 2 H+ <=> 2-Hydroxylamino-4,6-dinitrotoluene + 2 NAD+ + H2O (R08042, EC 1.-.-.-). Catalysed by N-ethylmaleimide reductase: ABE28_004020, ABE28_023865.

This pathway is Nitrotoluene degradation - Peribacillus muralis.
KEGG pathway bmur00633
Class: Metabolism > Xenobiotics biodegradation and metabolism
